# Tyrosine-protein kinase Fyn (Fyn, UniProt Q62844)

Organism: Rattus norvegicus
Cofactors: Manganese
EC: 2.7.10.2

## Function
Non-receptor tyrosine-protein kinase that plays a role in many biological processes including regulation of cell growth and survival, cell adhesion, integrin-mediated signaling, cytoskeletal remodeling, cell motility, immune response and axon guidance. Inactive FYN is phosphorylated on its C-terminal tail within the catalytic domain. Following activation by PKA, the protein subsequently associates with PTK2/FAK1, allowing PTK2/FAK1 phosphorylation, activation and targeting to focal adhesions. Involved in the regulation of cell adhesion and motility through phosphorylation of CTNNB1 (beta-catenin) and CTNND1 (delta-catenin). Regulates cytoskeletal remodeling by phosphorylating several proteins including the actin regulator WAS and the microtubule-associated proteins MAP2 and MAPT. Promotes cell survival by phosphorylating AGAP2/PIKE-A and preventing its apoptotic cleavage. Participates in signal transduction pathways that regulate the integrity of the glomerular slit diaphragm (an essential part of the glomerular filter of the kidney) by phosphorylating several slit diaphragm components including NPHS1, KIRREL1 and TRPC6. Plays a role in neural processes by phosphorylating DPYSL2, a multifunctional adapter protein within the central nervous system, ARHGAP32, a regulator for Rho family GTPases implicated in various neural functions, and SNCA, a small pre-synaptic protein. Participates in the downstream signaling pathways that lead to T-cell differentiation and proliferation following T-cell receptor (TCR) stimulation. Phosphorylates PTK2B/PYK2 in response to T-cell receptor activation. Also participates in negative feedback regulation of TCR signaling through phosphorylation of PAG1, thereby promoting interaction between PAG1 and CSK and recruitment of CSK to lipid rafts. CSK maintains LCK and FYN in an inactive form. Promotes CD28-induced phosphorylation of VAV1.

## Reactions it takes part in
High affinity immunoglobulin epsilon receptor + Tyrosine-protein kinase Lyn => Tyrosine-protein kinase BTK + Tyrosine-protein kinase Fyn
Tyrosine-protein kinase Fyn => GRB2-associated-binding protein 2